Organism: Hahella chejuensis KCTC 2396, genome GCF_000012985.1 (Gammaproteobacteria); 1 of 1 orthologous groups of one pathway present.

- Eda, 2-keto-3-deoxy-6-phosphogluconate aldolase (COG0800; EC 4.1.2.14): HCH_RS01590 (WP_011394338.1, 217 aa)
  2-dehydro-3-deoxy-6-phospho-D-gluconate = D-glyceraldehyde 3-phosphate + pyruvate

Pathway or system: Entner-Doudoroff pathway.
